UMP biosynthesis via salvage pathway in Primorskyibacter flagellatus

Class: Pyrimidine metabolism. Proteins placed by automatic annotation (unreviewed entries).

Sub-pathway: UMP from uracil
Step 1 of 1: uracil phosphoribosyltransferase (EC 2.4.2.9). Genes: upp (SAMN06295998_12621, A0A1W2ECB9)
  UMP + diphosphate = 5-phospho-alpha-D-ribose 1-diphosphate + uracil [RHEA:13017]
